A KEGG organism pathway
Organism: Ochotona princeps (American pika) (Eukaryotes > Animals > Mammals > Lagomorpha)
The steps and any description are KEGG's general ones. This genome's genes are matched to them by orthology.

Interactions and regulation (reference wiring, genes placed by orthology)
  Key: -> activation, -| inhibition, => induced expression, =| repressed expression, --- binding, -+- dissociation, ..> indirect effect, -/- lost interaction, ... state change.
  IL25 -> the complex of IL17RA + IL17RB
  the complex of IL17RA + IL17RB -> TRADD; the complex of TRAF6 + TRAF3IP2
  TRADD -> FADD
  FADD -> CASP3/CASP8
  the complex of TRAF6 + TRAF3IP2 -> NFKB1/RELA; FOS group (FOS, JUN, FOSL1, 101518762 [FOSB]) (indirect effect)
  FOS group => IL4; IL5; IL13; CCL17; 101528088 [CCL11]
  NFKB1/RELA => IL4; IL5; IL13; CCL17; 101528088 [CCL11]
  TRAF3IP2 -> IL17A; IL17RA
  IL17A -> the complex of IL17RA + IL17RC
  the complex of IL17RA + IL17RC -> MAPK3/101525427 [ERK]; GSK3B (indirect effect)
  the complex of IL17RA + IL17RC --- TRAF3IP2
  TRAF3IP2 -> the complex of TRAF5 + TRAF2
  TRAF3IP2 -> TRAF6 (ubiquitination)
  TRAF6 -> the complex of MAP3K7 + TAB3 + TAB2; CEBPB
  TRAF6 -> MAPK11 group (MAPK11, MAPK12, MAPK14, MAPK13, MAPK8, MAPK9, MAPK10, MAPK3, MAPK4, MAPK7, MAPK15, 101525427 [ERK], 101536310 [MAPK4_6]) (indirect effect)
  the complex of MAP3K7 + TAB3 + TAB2 -> the complex of IKBKB + CHUK + IKBKG (phosphorylation)
  the complex of IKBKB + CHUK + IKBKG phosphorylates NFKBIA
  MAPK11 group -> FOS group
  FOS group => 101521831 [CXCL1_2_3]/101534748 [CXCL1_2_3]/101534993 [CXCL1_2_3]; 101522082 [CXCL5_6]; CXCL8; CXCL10; 101528497 [CCL2]; CCL20; IL6; TNF; PTGS2; CSF3; CSF2; MUC5AC; S100A8; S100A9; LCN2; MMP1; 101528146 [MMP3]; MMP9; MMP13
  CEBPB => 101521831 [CXCL1_2_3]/101534748 [CXCL1_2_3]/101534993 [CXCL1_2_3]; 101522082 [CXCL5_6]; CXCL8; CXCL10; 101528497 [CCL2]; CCL20; IL6; TNF; PTGS2; CSF3; CSF2; MUC5AC; S100A8; S100A9; LCN2; MMP1; 101528146 [MMP3]; MMP9; MMP13
  the complex of TRAF5 + TRAF2 -> ELAVL1
  the complex of TRAF5 + TRAF2 -| SRSF1
  GSK3B -| CEBPB (phosphorylation)
  MAPK3/101525427 [ERK] -| CEBPB (phosphorylation)
  TRAF3 -| the complex of IL17RA + IL17RC
  the complex of TNFAIP3 + ANAPC5 -| TRAF6
  the complex of TNFAIP3 + ANAPC5 --- the complex of IL17RA + IL17RC
  TBK1 -| TRAF3IP2 (phosphorylation)
  NFKB1/RELA => 101521831 [CXCL1_2_3]/101534748 [CXCL1_2_3]/101534993 [CXCL1_2_3]; 101522082 [CXCL5_6]; CXCL8; CXCL10; 101528497 [CCL2]; CCL20; IL6; TNF; PTGS2; CSF3; CSF2; MUC5AC; S100A8; S100A9; LCN2; MMP1; 101528146 [MMP3]; MMP9; MMP13
  NFKB1/RELA -+- NFKBIA
  IL17F -> the complex of IL17RA + IL17RC
  TRAF4 -| TRAF3IP2
  IKBKE -> TRAF3IP2 (phosphorylation)
  USP25 -| TRAF6; the complex of TRAF5 + TRAF2
  IL17C -> the complex of IL17RA + IL17RE
  the complex of IL17RA + IL17RE -> the complex of TRAF6 + TRAF3IP2
  the complex of TRAF6 + TRAF3IP2 -> NFKB1/RELA; FOS group (indirect effect)
  FOS group => IL1B; IFNG
  NFKB1/RELA => IL1B; IFNG
  IL17B -> IL17RB
  IL17RB -> the complex of TRAF6 + TRAF3IP2
  the complex of TRAF6 + TRAF3IP2 -> NFKB1/RELA; FOS group (indirect effect)

Genes
  MMP1 (101527643): interstitial collagenase [K01388; EC 3.4.24.7]
  101528146: stromelysin-1 [K01394; EC 3.4.24.17]
  MMP9 (101532937): matrix metalloproteinase-9 [K01403; EC 3.4.24.35]
  CASP3 (101531640): caspase-3 isoform X1 [K02187; EC 3.4.22.56]
  FADD (101521668): FAS-associated death domain protein [K02373]
  NFKB1 (101531611): LOW QUALITY PROTEIN: nuclear factor NF-kappa-B p105 subunit [K02580]
  GSK3B (101533693): glycogen synthase kinase-3 beta isoform X1 [K03083; EC 2.7.11.26]
  TNF (101525561): tumor necrosis factor isoform X2 [K03156]
  TRADD (101518461): tumor necrosis factor receptor type 1-associated DEATH domain protein [K03171]
  TRAF2 (101527835): TNF receptor-associated factor 2 isoform X2 [K03173; EC 2.3.2.27]
  TRAF3 (101522714): TNF receptor-associated factor 3 isoform X1 [K03174]
  TRAF6 (101518298): TNF receptor-associated factor 6 [K03175; EC 2.3.2.27]
  ANAPC5 (101535569): anaphase-promoting complex subunit 5 isoform X1 [K03352]
  101523562: LOW QUALITY PROTEIN: heat shock protein HSP 90-beta-like [K04079]
  HSP90AA1 (101524703): heat shock protein HSP 90-alpha [K04079]
  HSP90AB1 (101524887): heat shock protein HSP 90-beta [K04079]
  101525427: mitogen-activated protein kinase 1 [K04371; EC 2.7.11.24]
  MAPK3 (101530701): mitogen-activated protein kinase 3 isoform X1 [K04371; EC 2.7.11.24]
  FOS (101526067): proto-oncogene c-Fos isoform X1 [K04379]
  CASP8 (101521762): caspase-8 [K04398; EC 3.4.22.61]
  TAB2 (101517735): TGF-beta-activated kinase 1 and MAP3K7-binding protein 2 [K04404]
  MAP3K7 (101533713): mitogen-activated protein kinase kinase kinase 7 isoform X1 [K04427; EC 2.7.11.25]
  MAPK8 (101518695): mitogen-activated protein kinase 8 [K04440; EC 2.7.11.24]
  MAPK9 (101524844): mitogen-activated protein kinase 9 isoform X1 [K04440; EC 2.7.11.24]
  MAPK10 (101531453): mitogen-activated protein kinase 10 isoform X1 [K04440; EC 2.7.11.24]
  MAPK11 (101524339): mitogen-activated protein kinase 11 [K04441; EC 2.7.11.24]
  MAPK12 (101524571): mitogen-activated protein kinase 12 isoform X1 [K04441; EC 2.7.11.24]
  MAPK14 (101525120): mitogen-activated protein kinase 14 isoform X1 [K04441; EC 2.7.11.24]
  MAPK13 (101525684): mitogen-activated protein kinase 13 [K04441; EC 2.7.11.24]
  JUN (101521685): transcription factor AP-1 [K04448]
  MAPK7 (101525007): mitogen-activated protein kinase 7 isoform X1 [K04464; EC 2.7.11.24]
  CHUK (101536073): inhibitor of nuclear factor kappa-B kinase subunit alpha [K04467; EC 2.7.11.10]
  FOSL1 (101527172): fos-related antigen 1 isoform X1 [K04502]
  IL1B (101529213): interleukin-1 beta [K04519]
  IFNG (101517557): interferon gamma [K04687]
  NFKBIA (101536420): NF-kappa-B inhibitor alpha [K04734]
  RELA (101530066): transcription factor p65 [K04735]
  IL17RA (101531905): interleukin-17 receptor A [K05164]
  IL17RB (101524546): interleukin 17 receptor B [K05165]
  IL17RC (101530596): interleukin-17 receptor C [K05166]
  IL17RE (101530351): interleukin 17 receptor E [K05168]
  IL6 (101531329): interleukin-6 precursor [K05405]
  TBK1 (101524697): serine/threonine-protein kinase TBK1 [K05410; EC 2.7.11.10]
  CSF3 (101530131): granulocyte colony-stimulating factor [K05423]
  CSF2 (101522477): granulocyte-macrophage colony-stimulating factor [K05427]
  IL5 (101536092): interleukin-5 [K05428]
  IL4 (101524093): interleukin-4 isoform X1 [K05430]
  IL13 (101536584): interleukin-13 [K05435]
  IL17A (101531366): LOW QUALITY PROTEIN: interleukin-17A [K05489]
  IL17B (101518796): interleukin 17B [K05490]
  IL17C (105941755): interleukin 17C [K05491]
  IL17D (101517695): interleukin 17D [K05492]
  IL25 (101534224): interleukin 17E [K05493]
  IL17F (101519945): interleukin 17F [K05494]
  101521831: C-X-C motif chemokine 1/2/3 [K05505]
  101534748: C-X-C motif chemokine 1/2/3 [K05505]
  101534993: C-X-C motif chemokine 1/2/3 [K05505]
  101522082: C-X-C motif chemokine 5/6 [K05506]
  MAPK4 (101526458): mitogen-activated protein kinase 4 isoform X1 [K06855; EC 2.7.11.24]
  101536310: mitogen-activated protein kinase 6-like [K06855; EC 2.7.11.24]
  IKBKB (101517015): inhibitor of nuclear factor kappa-B kinase subunit beta isoform X1 [K07209; EC 2.7.11.10]
  IKBKG (101535976): NF-kappa-B essential modulator [K07210]
  IKBKE (101529588): inhibitor of nuclear factor kappa-B kinase subunit epsilon [K07211; EC 2.7.11.10]
  MMP13 (101527896): collagenase 3 isoform X1 [K07994; EC 3.4.24.-]
  101518762: protein FosB [K09029]
  HSP90B1 (101525047): endoplasmin [K09487]
  TRAF4 (101519553): TNF receptor-associated factor 4 [K09848]
  TRAF5 (101524603): TNF receptor-associated factor 5 isoform X2 [K09849]
  CXCL8 (101535726): interleukin-8 [K10030]
  CEBPB (101518300): CCAAT/enhancer-binding protein beta [K10048]
  USP25 (101522561): ubiquitin carboxyl-terminal hydrolase 25 [K11849; EC 3.4.19.12]
  TNFAIP3 (101530617): LOW QUALITY PROTEIN: tumor necrosis factor alpha-induced protein 3 [K11859; EC 3.4.19.12]
  PTGS2 (101536557): prostaglandin G/H synthase 2 [K11987; EC 1.14.99.1]
  CXCL10 (101532327): C-X-C motif chemokine 10 [K12671]
  TAB3 (101519042): TGF-beta-activated kinase 1 and MAP3K7-binding protein 3 [K12793]
  SRSF1 (101520359): serine/arginine-rich splicing factor 1 [K12890]
  ELAVL1 (101527842): ELAV-like protein 1 [K13088]
  MUC5AC (118757861): mucin-5AC [K13908]
  101528497: C-C motif chemokine 2 [K14624]
  CCL20 (101525555): C-C motif chemokine 20 [K14625]
  101528088: C-C motif chemokine 11 [K16597]
  MAPK15 (101521608): mitogen-activated protein kinase 15 [K19603; EC 2.7.11.24]
  CCL17 (101524085): C-C motif chemokine 17 [K21083]
  TRAF3IP2 (101517707): adaptor protein CIKS [K21124]
  S100A8 (101536344): protein S100-A8 [K21127]
  S100A9 (101516034): protein S100-A9 [K21128]
  LCN2 (101528733): lipocalin 2 [K21129]

This pathway is IL-17 signaling pathway - Ochotona princeps (American pika).
KEGG pathway opi04657
Class: Organismal Systems > Immune system
